A KEGG organism pathway
Organism: Streptomyces kordofanensis (Prokaryotes > Bacteria > Actinomycetota > Streptomyces)
Projected from a reference pathway through KEGG orthologs, so not all of it need apply to this organism.
Only part of this genome's gene assignments is listed here.

[Reactions]
* Glycerone phosphate => D-Glyceraldehyde 3-phosphate. D-Glyceraldehyde 3-phosphate <=> Glycerone phosphate (R01015, EC 5.3.1.1). Catalysed by triosephosphate isomerase (TIM): tpiA (LUW75_19475).

This pathway is Inositol phosphate metabolism - Streptomyces kordofanensis.
KEGG pathway skor00562
Class: Metabolism > Carbohydrate metabolism
